Cell Envelope Biosynthesis in Hymenobacter terrenus MIMtkLc17
Subsystem of EMBL GEMs Hymenobacter terrenus MIMtkLc17, a genome-scale metabolic model of Hymenobacter terrenus MIMtkLc17. It holds 121 reactions and 47 genes.
The model file names no subsystems; reactions are grouped by the subsystem or pathway that their identifiers have in BiGG, VMH, KEGG or MetaCyc, so a group may be only a fragment of its pathway.

reaction | equation | compartment | EC | gene rule | PMID
3-oxoacyl-[acyl-carrier-protein] reductase (n-C4:0) | Acetoacetyl-ACP + H+ + NADPH <-> (3R)-3-Hydroxyacyl-[acyl-carrier protein] + NADP+ | cytosol | 1.1.1.100 | WP_046242899.1 or WP_046243933.1 or WP_046245693.1 or WP_046246299.1 or WP_046246631.1 | -
3-hydroxyacyl-[acyl-carrier-protein] dehydratase (n-C4:0) | (3R)-3-Hydroxyacyl-[acyl-carrier protein] -> But-2-enoyl-[acyl-carrier protein] + H2O | cytosol | 4.2.1.58 | - | -
Enoyl-[acyl-carrier-protein] reductase (NADH) (n-C4:0) | But-2-enoyl-[acyl-carrier protein] + H+ + NADH -> Butyryl-ACP (n-C4:0ACP) + NAD+ | cytosol | 2.3.1.- | WP_046243228.1 | -
3-oxoacyl-[acyl-carrier-protein] synthase (n-C6:0) | Butyryl-ACP (n-C4:0ACP) + H+ + Malonyl-[acyl-carrier protein] -> 3-Oxohexanoyl-[acyl-carrier protein] + Acyl carrier protein + CO2 | cytosol | 2.3.1.86 | WP_046242679.1 or WP_046244004.1 or WP_046245792.1 | -
3-oxoacyl-[acyl-carrier-protein] reductase (n-C6:0) | 3-Oxohexanoyl-[acyl-carrier protein] + H+ + NADPH <-> (R)-3-Hydroxyhexanoyl-[acyl-carrier protein] + NADP+ | cytosol | 2.3.1.86 | WP_046242899.1 or WP_046243933.1 or WP_046245693.1 or WP_046246299.1 or WP_046246631.1 | -
3-hydroxyacyl-[acyl-carrier-protein] dehydratase (n-C6:0) | (R)-3-Hydroxyhexanoyl-[acyl-carrier protein] -> H2O + Trans-Hex-2-enoyl-[acyl-carrier protein] | cytosol | 4.2.1.59 | - | -
Enoyl-[acyl-carrier-protein] reductase (NADH) (n-C6:0) | H+ + NADH + Trans-Hex-2-enoyl-[acyl-carrier protein] -> Hexanoyl-ACP (n-C6:0ACP) + NAD+ | cytosol | 2.3.1.- | WP_046243228.1 | -
3-oxoacyl-[acyl-carrier-protein] synthase (n-C8:0) | H+ + Hexanoyl-ACP (n-C6:0ACP) + Malonyl-[acyl-carrier protein] -> 3-Oxooctanoyl-[acyl-carrier protein] + Acyl carrier protein + CO2 | cytosol | 2.3.1.86 | WP_046242679.1 or WP_046244004.1 or WP_046245792.1 | -
3-oxoacyl-[acyl-carrier-protein] reductase (n-C8:0) | 3-Oxooctanoyl-[acyl-carrier protein] + H+ + NADPH <-> (R)-3-Hydroxyoctanoyl-[acyl-carrier protein] + NADP+ | cytosol | 2.3.1.86 | WP_046242899.1 or WP_046243933.1 or WP_046245693.1 or WP_046246299.1 or WP_046246631.1 | -
3-hydroxyacyl-[acyl-carrier-protein] dehydratase (n-C8:0) | (R)-3-Hydroxyoctanoyl-[acyl-carrier protein] -> H2O + Trans-Oct-2-enoyl-[acyl-carrier protein] | cytosol | 4.2.1.59 | - | -
Enoyl-[acyl-carrier-protein] reductase (NADH) (n-C8:0) | H+ + NADH + Trans-Oct-2-enoyl-[acyl-carrier protein] -> NAD+ + Octanoyl-ACP (n-C8:0ACP) | cytosol | 2.3.1.- | WP_046243228.1 | -
3-oxoacyl-[acyl-carrier-protein] synthase (n-C10:0) | H+ + Malonyl-[acyl-carrier protein] + Octanoyl-ACP (n-C8:0ACP) -> 3-Oxodecanoyl-[acyl-carrier protein] + Acyl carrier protein + CO2 | cytosol | 2.3.1.86 | WP_046242679.1 or WP_046244004.1 or WP_046245792.1 | -
3-oxoacyl-[acyl-carrier-protein] reductase (n-C10:0) | 3-Oxodecanoyl-[acyl-carrier protein] + H+ + NADPH <-> (R)-3-Hydroxydecanoyl-[acyl-carrier protein] + NADP+ | cytosol | 2.3.1.86 | WP_046242899.1 or WP_046243933.1 or WP_046245693.1 or WP_046246299.1 or WP_046246631.1 | -
3-hydroxyacyl-[acyl-carrier-protein] dehydratase (n-C10:0) | (R)-3-Hydroxydecanoyl-[acyl-carrier protein] -> H2O + Trans-Dec-2-enoyl-[acyl-carrier protein] | cytosol | 4.2.1.59 | - | -
Enoyl-[acyl-carrier-protein] reductase (NADH) (n-C10:0) | H+ + NADH + Trans-Dec-2-enoyl-[acyl-carrier protein] -> Decanoyl-ACP (n-C10:0ACP) + NAD+ | cytosol | 2.3.1.- | WP_046243228.1 | -
3-oxoacyl-[acyl-carrier-protein] synthase (n-C12:0) | Decanoyl-ACP (n-C10:0ACP) + H+ + Malonyl-[acyl-carrier protein] -> 3-Oxododecanoyl-[acyl-carrier protein] + Acyl carrier protein + CO2 | cytosol | 2.3.1.86 | WP_046242679.1 or WP_046244004.1 or WP_046245792.1 | -
3-oxoacyl-[acyl-carrier-protein] reductase (n-C12:0) | 3-Oxododecanoyl-[acyl-carrier protein] + H+ + NADPH <-> (R)-3-Hydroxydodecanoyl-[acyl-carrier protein] + NADP+ | cytosol | 2.3.1.86 | WP_046242899.1 or WP_046243933.1 or WP_046245693.1 or WP_046246299.1 or WP_046246631.1 | -
3-hydroxyacyl-[acyl-carrier-protein] dehydratase (n-C12:0) | (R)-3-Hydroxydodecanoyl-[acyl-carrier protein] -> H2O + Trans-Dodec-2-enoyl-[acyl-carrier protein] | cytosol | 4.2.1.59 | - | -
Enoyl-[acyl-carrier-protein] reductase (NADH) (n-C12:0) | H+ + NADH + Trans-Dodec-2-enoyl-[acyl-carrier protein] -> Dodecanoyl-ACP (n-C12:0ACP) + NAD+ | cytosol | 2.3.1.- | WP_046243228.1 | -
3-oxoacyl-[acyl-carrier-protein] synthase (n-C14:0) | Dodecanoyl-ACP (n-C12:0ACP) + H+ + Malonyl-[acyl-carrier protein] -> 3-Oxotetradecanoyl-[acyl-carrier protein] + Acyl carrier protein + CO2 | cytosol | 2.3.1.86 | WP_046242679.1 or WP_046244004.1 or WP_046245792.1 | -
3-oxoacyl-[acyl-carrier-protein] reductase (n-C14:0) | 3-Oxotetradecanoyl-[acyl-carrier protein] + H+ + NADPH <-> (R)-3-Hydroxytetradecanoyl-[acyl-carrier protein] + NADP+ | cytosol | 2.3.1.86 | WP_046242899.1 or WP_046243933.1 or WP_046245693.1 or WP_046246299.1 or WP_046246631.1 | -
3-hydroxyacyl-[acyl-carrier-protein] dehydratase (n-C14:0) | (R)-3-Hydroxytetradecanoyl-[acyl-carrier protein] -> H2O + Trans-Tetradec-2-enoyl-[acyl-carrier protein] | cytosol | 4.2.1.59 | - | -
Enoyl-[acyl-carrier-protein] reductase (NADH) (n-C14:0) | H+ + NADH + Trans-Tetradec-2-enoyl-[acyl-carrier protein] -> Myristoyl-ACP (n-C14:0ACP) + NAD+ | cytosol | 2.3.1.- | WP_046243228.1 | -
3-oxoacyl-[acyl-carrier-protein] synthase (n-C16:0) | H+ + Malonyl-[acyl-carrier protein] + Myristoyl-ACP (n-C14:0ACP) -> 3-Oxohexadecanoyl-[acyl-carrier protein] + Acyl carrier protein + CO2 | cytosol | 2.3.1.86 | WP_046242679.1 or WP_046244004.1 or WP_046245792.1 | -
3-oxoacyl-[acyl-carrier-protein] reductase (n-C16:0) | 3-Oxohexadecanoyl-[acyl-carrier protein] + H+ + NADPH <-> R-3-hydroxypalmitoyl-[acyl-carrier protein] + NADP+ | cytosol | 2.3.1.86 | WP_046242899.1 or WP_046243933.1 or WP_046245693.1 or WP_046246299.1 or WP_046246631.1 | -
3-hydroxyacyl-[acyl-carrier-protein] dehydratase (n-C16:0) | R-3-hydroxypalmitoyl-[acyl-carrier protein] -> H2O + Trans-Hexadec-2-enoyl-[acyl-carrier protein] | cytosol | 4.2.1.59 | - | -
Enoyl-[acyl-carrier-protein] reductase (NADH) (n-C16:0) | H+ + NADH + Trans-Hexadec-2-enoyl-[acyl-carrier protein] -> NAD+ + Palmitoyl-ACP (n-C16:0ACP) | cytosol | 1.3.1.9 | WP_046243228.1 | -
3-oxoacyl-[acyl-carrier-protein] synthase (n-C18:0) | H+ + Malonyl-[acyl-carrier protein] + Palmitoyl-ACP (n-C16:0ACP) -> 3-Oxooctadecanoyl-[acyl-carrier protein] + Acyl carrier protein + CO2 | cytosol | 2.3.1.41 | WP_046242679.1 or WP_046244004.1 or WP_046245792.1 | -
3-oxoacyl-[acyl-carrier-protein] reductase (n-C18:0) | 3-Oxooctadecanoyl-[acyl-carrier protein] + H+ + NADPH <-> (R)-3-Hydroxyoctadecanoyl-[acyl-carrier protein] + NADP+ | cytosol | 1.1.1.100 | WP_046242899.1 or WP_046243933.1 or WP_046245693.1 or WP_046246299.1 or WP_046246631.1 | -
3-hydroxyacyl-[acyl-carrier-protein] dehydratase (n-C18:0) | (R)-3-Hydroxyoctadecanoyl-[acyl-carrier protein] -> H2O + Trans-octadec-2-enoyl-[acyl-carrier protein] | cytosol | 4.2.1.61 | - | -
Enoyl-[acyl-carrier-protein] reductase (NADH) (n-C18:0) | H+ + NADH + Trans-octadec-2-enoyl-[acyl-carrier protein] -> NAD+ + Octadecanoyl-ACP (n-C18:0ACP) | cytosol | 1.3.1.9 | WP_046243228.1 | -
Enoyl-[acyl-carrier-protein] reductase (NADPH) (n-C18:0) | H+ + NADPH + Trans-octadec-2-enoyl-[acyl-carrier protein] -> NADP+ + Octadecanoyl-ACP (n-C18:0ACP) | cytosol | 1.3.1.10 | WP_046243228.1 | -
Acyl-[acyl-carrier-protein] synthetase (n-C14:0) | Acyl carrier protein + ATP + Tetradecanoate (n-C14:0) -> AMP + Myristoyl-ACP (n-C14:0ACP) + Diphosphate | cytosol | 6.2.1.20 | - | -
Fatty-acyl-ACP hydrolase | H2O + Myristoyl-ACP (n-C14:0ACP) -> Acyl carrier protein + H+ + Tetradecanoate (n-C14:0) | cytosol | 3.1.2.14 | WP_046242438.1 | -
Acyl-[acyl-carrier-protein] synthetase  (n-C18:1) | Acyl carrier protein + ATP + Octadecenoate (n-C18:1) -> AMP + Cis-octadec-11-enoyl-[acyl-carrier protein] (n-C18:1) + Diphosphate | cytosol | - | - | -
Acyl-[acyl-carrier-protein] synthetase  (n-C10:0) | Acyl carrier protein + ATP + Decanoate (n-C10:0) -> AMP + Decanoyl-ACP (n-C10:0ACP) + Diphosphate | cytosol | 6.2.1.20 | - | -
Fatty-acyl-ACP hydrolase | Decanoyl-ACP (n-C10:0ACP) + H2O -> Acyl carrier protein + Decanoate (n-C10:0) + H+ | cytosol | 3.1.2.21 | WP_046242438.1 | -
Acyl-[acyl-carrier-protein] synthetase  (n-C8:0) | Acyl carrier protein + ATP + Octanoate (n-C8:0) -> AMP + Octanoyl-ACP (n-C8:0ACP) + Diphosphate | cytosol | 6.2.1. | - | -
Fatty-acyl-ACP hydrolase | H2O + Octanoyl-ACP (n-C8:0ACP) -> Acyl carrier protein + H+ + Octanoate (n-C8:0) | cytosol | 3.1.2.21 | WP_046242438.1 | -
Fatty-acyl-ACP hydrolase | H2O + Palmitoyl-ACP (n-C16:0ACP) -> Acyl carrier protein + H+ + Hexadecanoate (n-C16:0) | cytosol | 3.1.2.14 | WP_046242438.1 | -
Enoyl-[acyl-carrier-protein] reductase (NADPH) (n-C16:0) | H+ + NADPH + Trans-Hexadec-2-enoyl-[acyl-carrier protein] -> NADP+ + Palmitoyl-ACP (n-C16:0ACP) | cytosol | 1.3.1.10 | WP_046243228.1 | -
Enoyl-[acyl-carrier-protein] reductase (NADPH) (n-C14:0) | H+ + NADPH + Trans-Tetradec-2-enoyl-[acyl-carrier protein] -> Myristoyl-ACP (n-C14:0ACP) + NADP+ | cytosol | 2.3.1.86 | WP_046243228.1 | -
Enoyl-[acyl-carrier-protein] reductase (NADPH) (n-C12:0) | H+ + NADPH + Trans-Dodec-2-enoyl-[acyl-carrier protein] -> Dodecanoyl-ACP (n-C12:0ACP) + NADP+ | cytosol | 2.3.1.86 | WP_046243228.1 | -
Enoyl-[acyl-carrier-protein] reductase (NADPH) (n-C10:0) | H+ + NADPH + Trans-Dec-2-enoyl-[acyl-carrier protein] -> Decanoyl-ACP (n-C10:0ACP) + NADP+ | cytosol | 2.3.1.86 | WP_046243228.1 | -
Trans-2-decenoyl-ACP isomerase | Trans-Dec-2-enoyl-[acyl-carrier protein] <-> Cis-dec-3-enoyl-[acyl-carrier protein] (n-C10:1) | cytosol | - | - | -
3-oxoacyl-[acyl-carrier-protein] synthase (n-C12:1) | Cis-dec-3-enoyl-[acyl-carrier protein] (n-C10:1) + H+ + Malonyl-[acyl-carrier protein] -> 3-oxo-cis-dodec-5-enoyl-[acyl-carrier protein] + Acyl carrier protein + CO2 | cytosol | 2.3.1.41 | WP_046242679.1 or WP_046244004.1 or WP_046245792.1 | -
3-oxoacyl-[acyl-carrier-protein] reductase (n-C12:1) | 3-oxo-cis-dodec-5-enoyl-[acyl-carrier protein] + H+ + NADPH -> (R)-3-hydroxy-cis-dodec-5-enoyl-[acyl-carrier protein] + NADP+ | cytosol | 1.1.1.100 | WP_046242899.1 or WP_046243933.1 or WP_046245693.1 or WP_046246299.1 or WP_046246631.1 | -
3-hydroxyacyl-[acyl-carrier-protein] dehydratase (n-C12:1) | (R)-3-hydroxy-cis-dodec-5-enoyl-[acyl-carrier protein] -> H2O + Trans-3-cis-5-dodecenoyl-[acyl-carrier protein] | cytosol | 4.2.1.61 | - | -
Enoyl-[acyl-carrier-protein] reductase (NADH) (n-C12:1) | H+ + NADH + Trans-3-cis-5-dodecenoyl-[acyl-carrier protein] -> Cis-dodec-5-enoyl-[acyl-carrier protein] (n-C12:1) + NAD+ | cytosol | 1.3.1.9 | WP_046243228.1 | -
3-oxoacyl-[acyl-carrier-protein] synthase (n-C14:1) | Cis-dodec-5-enoyl-[acyl-carrier protein] (n-C12:1) + H+ + Malonyl-[acyl-carrier protein] -> 3-oxo-cis-myristol-7-eoyl-[acyl-carrier protein] + Acyl carrier protein + CO2 | cytosol | 2.3.1.41 | WP_046242679.1 or WP_046244004.1 or WP_046245792.1 | -
3-oxoacyl-[acyl-carrier-protein] reductase (n-C14:1) | 3-oxo-cis-myristol-7-eoyl-[acyl-carrier protein] + H+ + NADPH -> (R)-3-hydroxy-cis-myristol-7-eoyl-[acyl-carrier protein] + NADP+ | cytosol | 1.1.1.100 | WP_046242899.1 or WP_046243933.1 or WP_046245693.1 or WP_046246299.1 or WP_046246631.1 | -
3-hydroxyacyl-[acyl-carrier-protein] dehydratase (n-C14:1) | (R)-3-hydroxy-cis-myristol-7-eoyl-[acyl-carrier protein] -> H2O + Trans-3-cis-7-myristoleoyl-[acyl-carrier protein] | cytosol | 4.2.1.61 | - | -
Enoyl-[acyl-carrier-protein] reductase (NADH) (n-C14:1) | H+ + NADH + Trans-3-cis-7-myristoleoyl-[acyl-carrier protein] -> NAD+ + Cis-tetradec-7-enoyl-[acyl-carrier protein] (n-C14:1) | cytosol | 1.3.1.9 | WP_046243228.1 | -
3-oxoacyl-[acyl-carrier-protein] synthase (n-C16:1) | H+ + Malonyl-[acyl-carrier protein] + Cis-tetradec-7-enoyl-[acyl-carrier protein] (n-C14:1) -> 3-oxo-cis-palm-9-eoyl-[acyl-carrier protein] + Acyl carrier protein + CO2 | cytosol | 2.3.1.41 | WP_046242679.1 or WP_046244004.1 or WP_046245792.1 | -
3-oxoacyl-[acyl-carrier-protein] reductase (n-C16:1) | 3-oxo-cis-palm-9-eoyl-[acyl-carrier protein] + H+ + NADPH -> (R)-3-hydroxy-cis-palm-9-eoyl-[acyl-carrier protein] + NADP+ | cytosol | 1.1.1.100 | WP_046242899.1 or WP_046243933.1 or WP_046245693.1 or WP_046246299.1 or WP_046246631.1 | -
3-hydroxyacyl-[acyl-carrier-protein] dehydratase (n-C16:1) | (R)-3-hydroxy-cis-palm-9-eoyl-[acyl-carrier protein] -> H2O + Trans-3-cis-9-palmitoleoyl-[acyl-carrier protein] | cytosol | 4.2.1.61 | - | -
Enoyl-[acyl-carrier-protein] reductase (NADH) (n-C16:1) | H+ + NADH + Trans-3-cis-9-palmitoleoyl-[acyl-carrier protein] -> Cis-hexadec-9-enoyl-[acyl-carrier protein] (n-C16:1) + NAD+ | cytosol | 1.3.1.9 | WP_046243228.1 | -
3-oxoacyl-[acyl-carrier-protein] synthase (n-C18:1) | H+ + Cis-hexadec-9-enoyl-[acyl-carrier protein] (n-C16:1) + Malonyl-[acyl-carrier protein] -> 3-oxo-cis-vacc-11-enoyl-[acyl-carrier protein] + Acyl carrier protein + CO2 | cytosol | 2.3.1.179 | WP_046242679.1 or WP_046244004.1 or WP_046245792.1 | -
3-oxoacyl-[acyl-carrier-protein] reductase (n-C18:1) | 3-oxo-cis-vacc-11-enoyl-[acyl-carrier protein] + H+ + NADPH -> (R)-3-hydroxy-cis-vacc-11-enoyl-[acyl-carrier protein] + NADP+ | cytosol | 1.1.1.100 | WP_046242899.1 or WP_046243933.1 or WP_046245693.1 or WP_046246299.1 or WP_046246631.1 | -
3-hydroxyacyl-[acyl-carrier-protein] dehydratase (n-C18:1) | (R)-3-hydroxy-cis-vacc-11-enoyl-[acyl-carrier protein] -> H2O + Trans-3-cis-11-vacceoyl-[acyl-carrier protein] | cytosol | 4.2.1.61 | - | -
Enoyl-[acyl-carrier-protein] reductase (NADH) (n-C18:1) | H+ + NADH + Trans-3-cis-11-vacceoyl-[acyl-carrier protein] -> NAD+ + Cis-octadec-11-enoyl-[acyl-carrier protein] (n-C18:1) | cytosol | 1.3.1.9 | WP_046243228.1 | -
Enoyl-[acyl-carrier-protein] reductase (NADPH) (n-C18:1) | H+ + NADPH + Trans-3-cis-11-vacceoyl-[acyl-carrier protein] -> NADP+ + Cis-octadec-11-enoyl-[acyl-carrier protein] (n-C18:1) | cytosol | 1.3.1.10 | WP_046243228.1 | -
Fatty-acyl-ACP hydrolase | H2O + Cis-hexadec-9-enoyl-[acyl-carrier protein] (n-C16:1) -> Acyl carrier protein + H+ + Hexadecenoate (n-C16:1) | cytosol | 3.1.2.14 | WP_046242438.1 | -
Enoyl-[acyl-carrier-protein] reductase (NADPH) (n-C16:1) | H+ + NADPH + Trans-3-cis-9-palmitoleoyl-[acyl-carrier protein] -> Cis-hexadec-9-enoyl-[acyl-carrier protein] (n-C16:1) + NADP+ | cytosol | 1.3.1.10 | WP_046243228.1 | -
Fatty-acyl-ACP hydrolase | H2O + Cis-tetradec-7-enoyl-[acyl-carrier protein] (n-C14:1) -> Acyl carrier protein + H+ + Tetradecenoate (n-C14:1) | cytosol | 3.1.2.14 | WP_046242438.1 | -
Enoyl-[acyl-carrier-protein] reductase (NADPH) (n-C14:1) | H+ + NADPH + Trans-3-cis-7-myristoleoyl-[acyl-carrier protein] -> NADP+ + Cis-tetradec-7-enoyl-[acyl-carrier protein] (n-C14:1) | cytosol | 1.3.1.10 | WP_046243228.1 | -
Enoyl-[acyl-carrier-protein] reductase (NADPH) (n-C12:1) | H+ + NADPH + Trans-3-cis-5-dodecenoyl-[acyl-carrier protein] -> Cis-dodec-5-enoyl-[acyl-carrier protein] (n-C12:1) + NADP+ | cytosol | 1.3.1.10 | WP_046243228.1 | -
Enoyl-[acyl-carrier-protein] reductase (NADPH) (n-C8:0) | H+ + NADPH + Trans-Oct-2-enoyl-[acyl-carrier protein] -> NADP+ + Octanoyl-ACP (n-C8:0ACP) | cytosol | 2.3.1.86 | WP_046243228.1 | -
Enoyl-[acyl-carrier-protein] reductase (NADPH) (n-C6:0) | H+ + NADPH + Trans-Hex-2-enoyl-[acyl-carrier protein] -> Hexanoyl-ACP (n-C6:0ACP) + NADP+ | cytosol | 2.3.1.86 | WP_046243228.1 | -
Enoyl-[acyl-carrier-protein] reductase (NADPH) (n-C4:0) | But-2-enoyl-[acyl-carrier protein] + H+ + NADPH -> Butyryl-ACP (n-C4:0ACP) + NADP+ | cytosol | 2.3.1.86 | WP_046243228.1 | -
D-alanine-D-alanine ligase (reversible) | 2 D-Alanine + ATP <-> ADP + D-Alanyl-D-alanine + H+ + Phosphate | cytosol | 6.3.2.4 | WP_046245035.1 | -
UDP-N-acetylmuramoyl-L-alanyl-D-glutamyl-meso-2,6-diaminopimeloyl-D-alanyl-D-alanine synthetase | D-Alanyl-D-alanine + ATP + UDP-N-acetylmuramoyl-L-alanyl-D-gamma-glutamyl-meso-2,6-diaminopimelate -> ADP + H+ + Phosphate + UDP-N-acetylmuramoyl-L-alanyl-D-glutamyl-meso-2,6-diaminopimeloyl-D-alanyl-D-alanine | cytosol | 6.3.2.10 | WP_046244919.1 | -
Phospho-N-acetylmuramoyl-pentapeptide-transferase (meso-2,6-diaminopimelate) | Undecaprenyl phosphate + UDP-N-acetylmuramoyl-L-alanyl-D-glutamyl-meso-2,6-diaminopimeloyl-D-alanyl-D-alanine -> Undecaprenyl-diphospho-N-acetylmuramoyl-L-alanyl-D-glutamyl-meso-2,6-diaminopimeloyl-D-alanyl-D-alanine + UMP | cytosol | 2.7.8.13 | WP_046246952.1 | -
UDP-N-acetylglucosamine-N-acetylmuramyl-(pentapeptide)pyrophosphoryl-undecaprenol N-acetylglucosamine transferase | UDP-N-acetyl-D-glucosamine + Undecaprenyl-diphospho-N-acetylmuramoyl-L-alanyl-D-glutamyl-meso-2,6-diaminopimeloyl-D-alanyl-D-alanine -> H+ + Undecaprenyl-diphospho-N-acetylmuramoyl-(N-acetylglucosamine)-L-ala-D-glu-meso-2,6-diaminopimeloyl-D-ala-D-ala + UDP | cytosol | 2.4.1.227 | WP_046246949.1 | -
Ethanolamine ammonia-lyase | Ethanolamine -> Acetaldehyde + Ammonium | cytosol | 4.3.1.7 | WP_046243276.1 and WP_046243278.1 | -
Fatty-acid-CoA ligase (decanoate transport via vectoral Co-A coupling) | ATP [cytosol] + CoA [cytosol] + Decanoate (n-C10:0) [periplasm] + H+ [periplasm] -> AMP [cytosol] + Decanoyl-CoA (n-C10:0CoA) [cytosol] + H+ [cytosol] + Diphosphate [cytosol] | several | - | WP_082116111.1 | -
Fatty-acid-CoA ligase (dodecanoate transport via vectoral Co-A coupling) | ATP [cytosol] + CoA [cytosol] + Dodecanoate (n-C12:0) [periplasm] + H+ [periplasm] -> AMP [cytosol] + Dodecanoyl-CoA (n-C12:0CoA) [cytosol] + H+ [cytosol] + Diphosphate [cytosol] | several | - | WP_082116111.1 | -
Fatty-acid-CoA ligase (tetradecanoate transport via vectoral Co-A coupling) | ATP [cytosol] + CoA [cytosol] + H+ [periplasm] + Tetradecanoate (n-C14:0) [periplasm] -> AMP [cytosol] + H+ [cytosol] + Diphosphate [cytosol] + Tetradecanoyl-CoA (n-C14:0CoA) [cytosol] | several | - | WP_082116111.1 | -
Fatty-acid-CoA thioesterase (tetradecanoate) | H2O + Tetradecanoyl-CoA (n-C14:0CoA) -> CoA + H+ + Tetradecanoate (n-C14:0) | cytosol | 3.1.2.2 | WP_046243064.1 | -
Fatty-acid-CoA ligase (tetradecenoate transport via vectoral Co-A coupling) | ATP [cytosol] + CoA [cytosol] + H+ [periplasm] + Tetradecenoate (n-C14:1) [periplasm] -> AMP [cytosol] + H+ [cytosol] + Diphosphate [cytosol] + Tetradecenoyl-CoA (n-C14:1CoA) [cytosol] | several | - | WP_082116111.1 | -
Fatty-acid-CoA ligase (hexadecanoate transport via vectoral Co-A coupling) | ATP [cytosol] + CoA [cytosol] + H+ [periplasm] + Hexadecanoate (n-C16:0) [periplasm] -> AMP [cytosol] + H+ [cytosol] + Palmitoyl-CoA (n-C16:0CoA) [cytosol] + Diphosphate [cytosol] | several | - | WP_082116111.1 | -
Fatty-acid-CoA thioesterase (hexadecanoate) | H2O + Palmitoyl-CoA (n-C16:0CoA) -> CoA + H+ + Hexadecanoate (n-C16:0) | cytosol | 3.1.2.22 | WP_046243064.1 | -
Fatty-acid-CoA ligase (hexadecenoate transport via vectoral Co-A coupling) | ATP [cytosol] + CoA [cytosol] + H+ [periplasm] + Hexadecenoate (n-C16:1) [periplasm] -> AMP [cytosol] + H+ [cytosol] + Hexadecenoyl-CoA (n-C16:1CoA) [cytosol] + Diphosphate [cytosol] | several | - | WP_082116111.1 | -
Fatty-acid-CoA thioesterase (hexadecenoate) | H2O + Hexadecenoyl-CoA (n-C16:1CoA) -> CoA + H+ + Hexadecenoate (n-C16:1) | cytosol | - | WP_046243064.1 | -
Fatty-acid-CoA ligase (octadecanoate transport via vectoral Co-A coupling) | ATP [cytosol] + CoA [cytosol] + H+ [periplasm] + Octadecanoate (n-C18:0) [periplasm] -> AMP [cytosol] + H+ [cytosol] + Diphosphate [cytosol] + Stearoyl-CoA (n-C18:0CoA) [cytosol] | several | - | WP_082116111.1 | -
Fatty-acid-CoA ligase (octadecenoate transport via vectoral Co-A coupling) | ATP [cytosol] + CoA [cytosol] + H+ [periplasm] + Octadecenoate (n-C18:1) [periplasm] -> AMP [cytosol] + H+ [cytosol] + Octadecenoyl-CoA (n-C18:1CoA) [cytosol] + Diphosphate [cytosol] | several | - | WP_082116111.1 | -
Fatty-acid-CoA thioesterase (octadecenoate) | H2O + Octadecenoyl-CoA (n-C18:1CoA) -> CoA + H+ + Octadecenoate (n-C18:1) | cytosol | - | - | -
Fatty-acid-CoA ligase (hexanoate transport via vectoral Co-A coupling) | ATP [cytosol] + CoA [cytosol] + H+ [periplasm] + Hexanoate (n-C6:0) [periplasm] -> AMP [cytosol] + H+ [cytosol] + Hexanoyl-CoA (n-C6:0CoA) [cytosol] + Diphosphate [cytosol] | several | - | WP_082116111.1 | -
Fatty-acid-CoA ligase (octanoate transport via vectoral Co-A coupling) | ATP [cytosol] + CoA [cytosol] + H+ [periplasm] + Octanoate (n-C8:0) [periplasm] -> AMP [cytosol] + H+ [cytosol] + Octanoyl-CoA (n-C8:0CoA) [cytosol] + Diphosphate [cytosol] | several | - | WP_082116111.1 | -
Glucosamine-1-phosphate N-acetyltransferase | Acetyl-CoA + D-Glucosamine 1-phosphate -> N-Acetyl-D-glucosamine 1-phosphate + CoA + H+ | cytosol | 2.3.1.157 | WP_046246025.1 or WP_046247078.1 | -
UDP-N-acetylglucosamine diphosphorylase | N-Acetyl-D-glucosamine 1-phosphate + H+ + UTP -> Diphosphate + UDP-N-acetyl-D-glucosamine | cytosol | 2.7.7.23 | WP_046246025.1 or WP_046247078.1 | -
UDP-N-acetylglucosamine 1-carboxyvinyltransferase | Phosphoenolpyruvate + UDP-N-acetyl-D-glucosamine -> Phosphate + UDP-N-acetyl-3-O-(1-carboxyvinyl)-D-glucosamine | cytosol | 2.5.1.7 | WP_046242726.1 | -
UDP-N-acetylenolpyruvoylglucosamine reductase | H+ + NADPH + UDP-N-acetyl-3-O-(1-carboxyvinyl)-D-glucosamine -> NADP+ + UDP-N-acetylmuramate | cytosol | 1.3.1.98 | WP_046246990.1 | -
UDP-N-acetylmuramoyl-L-alanine synthetase | L-Alanine + ATP + UDP-N-acetylmuramate -> ADP + H+ + Phosphate + UDP-N-acetylmuramoyl-L-alanine | cytosol | 6.3.2.8 | WP_072053092.1 | -
UDP-N-acetylmuramoyl-L-alanyl-D-glutamate synthetase | ATP + D-Glutamate + UDP-N-acetylmuramoyl-L-alanine -> ADP + H+ + Phosphate + UDP-N-acetylmuramoyl-L-alanyl-D-glutamate | cytosol | 6.3.2.9 | WP_046246951.1 | -
UDP-N-acetylmuramoyl-L-alanyl-D-glutamyl-meso-2,6-diaminopimelate synthetase | Meso-2,6-Diaminoheptanedioate + ATP + UDP-N-acetylmuramoyl-L-alanyl-D-glutamate -> ADP + H+ + Phosphate + UDP-N-acetylmuramoyl-L-alanyl-D-gamma-glutamyl-meso-2,6-diaminopimelate | cytosol | 6.3.2.13 | WP_046246953.1 | -
Alpha-D-glucose cytidylyltransferase | CTP + D-Glucose 1-phosphate + H+ <-> Diphosphate + CDP-glucose | cytosol | 2.7.7.33 | WP_046243497.1 | -
CDP glucose 4 6 dehydratase | CDP-glucose -> H2O + CDP-4-dehydro-6-deoxy-D-glucose | cytosol | 4.2.1.45 | - | -
CDP 4 dehydro 6 deoxyglucose reductase | H+ + NADH + CDP-4-dehydro-6-deoxy-D-glucose -> H2O + NAD+ + CDP-4-dehydro-3-6-dideoxy-D-glucose | cytosol | - | - | -
CDP abequose synthase | H+ + NADH + CDP-4-dehydro-3-6-dideoxy-D-glucose -> NAD+ + CDP-abequose | cytosol | - | - | -
Abequosyl transferase | CDP-abequose + Undecaprenyl diphosphate galactose-rhamnose-mannose -> CDP + H+ + Undecaprenyl diphosphate galactose-rhamnose-mannose-abequose | cytosol | - | - | -
O-antigen Acetyl-Transferase | Acetyl-CoA + Undecaprenyl diphosphate galactose-rhamnose-mannose-abequose -> CoA + Undecaprenyl diphosphate galactose-rhamnose-mannose-abequose-acetyl | cytosol | - | - | -
Glucose-1-phosphate thymidylyltransferase | DTTP + D-Glucose 1-phosphate + H+ -> DTDPglucose + Diphosphate | cytosol | 2.7.7.24 | WP_046243497.1 or WP_046246028.1 or WP_046247069.1 | -
DTDPglucose 4,6-dehydratase | DTDPglucose -> DTDP-4-dehydro-6-deoxy-D-glucose + H2O | cytosol | 4.2.1.46 | WP_046243118.1 or WP_046243172.1 or WP_046244586.1 or WP_046244926.1 or WP_046246029.1 or WP_046246737.1 or WP_046247071.1 | -
DTDP-4-dehydrorhamnose 3,5-epimerase | DTDP-4-dehydro-6-deoxy-D-glucose -> DTDP-4-dehydro-6-deoxy-L-mannose | cytosol | 5.1.3.13 | WP_046244920.1 | -
DTDP-4-dehydrorhamnose reductase | DTDP-4-dehydro-6-deoxy-L-mannose + H+ + NADPH -> DTDP-L-rhamnose + NADP+ | cytosol | 1.1.1.133 | WP_046245847.1 or WP_046247158.1 | -
Rhamnosyl transferase | DTDP-L-rhamnose + Undecaprenyl diphosphate galactose -> DTDP + H+ + Undecaprenyl diphosphate galactose-rhamnose | cytosol | - | - | -
Mannosyl transferase | GDP-D-mannose + Undecaprenyl diphosphate galactose-rhamnose -> GDP + H+ + Undecaprenyl diphosphate galactose-rhamnose-mannose | cytosol | - | - | -
UTP-glucose-1-phosphate uridylyltransferase (irreversible) | D-Glucose 1-phosphate + H+ + UTP -> Diphosphate + UDPglucose | cytosol | 2.7.7.9 | WP_046246025.1 | -
UDPglucose 6-dehydrogenase | H2O + 2 NAD+ + UDPglucose -> 3 H+ + 2 NADH + UDP-D-glucuronate | cytosol | 1.1.1.22 | WP_046246684.1 | -
Glutamine-fructose-6-phosphate transaminase | D-Fructose 6-phosphate + L-Glutamine -> D-Glucosamine 6-phosphate + L-Glutamate | cytosol | 2.6.1.16 | WP_046244322.1 | -
Phosphoglucosamine mutase | D-Glucosamine 1-phosphate <-> D-Glucosamine 6-phosphate | cytosol | 5.4.2.10 | - | -
Glutamate racemase | D-Glutamate <-> L-Glutamate | cytosol | 5.1.1.3 | WP_046242896.1 | -
Myo-inositol 1-phosphatase | H2O + 1D-myo-Inositol 1-phosphate -> Myo-Inositol + Phosphate | cytosol | 3.1.3.25 | WP_046247061.1 | -
Undecaprenyl-diphosphatase | H2O + Undecaprenyl diphosphate -> H+ + Phosphate + Undecaprenyl phosphate | cytosol | - | WP_046245161.1 | -
Undecaprenol-phosphate galactosephosphotransferase | 2 H+ + Undecaprenyl phosphate + UDPgalactose -> UMP + Undecaprenyl diphosphate galactose | cytosol | - | - | -
Undecaprenyl phosphate 4-amino-4-deoxy L-arabinose synthase | Undecaprenyl phosphate + Uridine 5''-diphospho-{beta}-4-deoxy-4-amino-L-arabinose -> Undecaprenyl phosphate-4-amino-4-deoxy-L-arabinose + UDP | cytosol | - | WP_072052940.1 | -
Undecaprenyl-diphosphatase (periplasm) | H2O + Undecaprenyl diphosphate -> H+ + Phosphate + Undecaprenyl phosphate | extracellular space | - | WP_046245161.1 | -
GDP-mannose mannosyl hydrolase | GDP-D-mannose + H2O -> GDP + H+ + D-Mannose | cytosol | - | - | -
GDP-mannose phyrophosphatase | GDP-D-mannose + H2O -> GMP + 2 H+ + D-Mannose 1-phosphate | cytosol | 3.6.1.21 | WP_046246864.1 | -
Mannose-1-phosphate guanylyltransferase (GDP) | GDP + H+ + D-Mannose 1-phosphate -> GDP-D-mannose + Phosphate | cytosol | 2.7.7.22 | WP_046243506.1 or WP_046245525.1 | -